A KEGG organism pathway
Organism: Faecalitalea cylindroides (Prokaryotes > Bacteria > other Bacillota > Faecalitalea)
Derived from the reference map by orthology, which does not show that the pathway is active here.

Reaction sequence 1
(1) Acetyl-CoA <=> Acetyl phosphate. Acetyl-CoA + Orthophosphate <=> CoA + Acetyl phosphate (R00230, EC 2.3.1.8). Catalysed by phosphate acetyltransferase: EC1_02650.
(2) Acetyl phosphate <=> Acetate. ATP + Acetate <=> ADP + Acetyl phosphate (R00315, EC 2.7.2.1). Catalysed by acetate kinase: EC1_14560.

Further reactions
Acetyl-CoA => Malonyl-CoA. ATP + Acetyl-CoA + HCO3- <=> ADP + Orthophosphate + Malonyl-CoA (R00742, EC 6.4.1.2). Catalysed by acetyl-CoA carboxylase, biotin carboxylase subunit: EC1_01340; acetyl-CoA carboxylase carboxyl transferase subunit alpha: EC1_01320; acetyl-CoA carboxylase carboxyl transferase subunit beta: EC1_01330; acetyl-CoA carboxylase biotin carboxyl carrier protein: EC1_01350.
Acetoacetyl-CoA => Acetyl-CoA. 2 Acetyl-CoA <=> CoA + Acetoacetyl-CoA (R00238, EC 2.3.1.9). Catalysed by acetyl-CoA C-acetyltransferase: EC1_11740, EC1_11810.
Acetyl-CoA => Pyruvate. 2 Reduced ferredoxin + Acetyl-CoA + CO2 + 2 H+ <=> 2 Oxidized ferredoxin + Pyruvate + CoA (R01196, EC 1.2.7.1). Catalysed by pyruvate-ferredoxin/flavodoxin oxidoreductase: EC1_01630.
Acetyl-CoA => Pyruvate. Pyruvate + CoA + Oxidized flavodoxin <=> Acetyl-CoA + CO2 + Reduced flavodoxin (R10866, EC 1.2.8.1). Catalysed by pyruvate-ferredoxin/flavodoxin oxidoreductase: EC1_01630.
Pyruvate => Phosphoenolpyruvate. ATP + Pyruvate + Orthophosphate <=> AMP + Phosphoenolpyruvate + Diphosphate (R00206, EC 2.7.9.1). Catalysed by pyruvate, orthophosphate dikinase: EC1_02250, EC1_02260.
Isocitrate => cis-Aconitate. Isocitrate <=> cis-Aconitate + H2O (R01900, EC 4.2.1.3). Catalysed by aconitate hydratase: EC1_10620.
cis-Aconitate => Citrate. Citrate <=> cis-Aconitate + H2O (R01325, EC 4.2.1.3). Catalysed by aconitate hydratase: EC1_10620.
Formate + Tetrahydrofolate => 10-Formyltetrahydrofolate. Tetrahydrofolate + Formate + ATP <=> ADP + Orthophosphate + 10-Formyltetrahydrofolate (R00943, EC 6.3.4.3). Catalysed by formate--tetrahydrofolate ligase: EC1_00670.

Name of this pathway: Carbon fixation pathways in prokaryotes - Faecalitalea cylindroides
KEGG pathway euc00720
Class: Metabolism > Energy metabolism

Carbon fixation is an important pathway for autotrophs living in various environments. Plants and cyanobacteria fix CO2 as organic compounds using solar energy mainly by the reductive pentose phosphate cycle (also called Calvin cycle, Calvin-Benson cycle, or Calvin-Benson-Bassham cycle). There are, at least, five additional carbon fixation pathways known to exist in autotrophic bacteria and archaea, which differ in reducing compounds, energy source, and oxygen sensitivity of enzymes. (i) The reductive citric acid cycle (Arnon-Buchanan cycle) is found in microaerophiles and anaerobes, such as green sulfur bacteria. In one complete turn of this cycle, four molecules of CO2 are fixed by the enzymes that are sensitive to oxygen, resulting in the production of one molecule of oxaloacetate, which is itself an intermediate of the cycle. (ii) The reductive acetyl-CoA pathway (Wood-Ljungdahl pathway) is found in strictly anaerobic bacteria and archaea (Proteobacteria, Planctomycetes, Spirochaetes, and Euryarchaeota), some of which are methane-forming. A bifunctional enzyme, carbon monoxide dehydrogenase/acetyl-CoA synthase, catalyzes the reactions from CO2 to CO and from CO2 to a methyl group, and then to generate acetyl-CoA. (iii) The 3-hydroxypropionate bicycle is found in some green non-sulphur bacteria of the family Chloroflexaceae. In one complete turn of this bicycle, three molecules of bicarbonate are converted into one molecule of pyruvate. In addition, this bicycle provides the secondary benefit of useful intermediates for biosynthesis: acetyl-CoA, glyoxylate, and succinyl-CoA. (iv) The hydroxypropionate-hydroxybutyrate cycle is found in aerobic Crenarchaeota, Acidianus, Metallosphaera, and Sulfolobales. Some of the intermediates and the carboxylation reactions are the same as in the 3-hydroxypropionate bicycle. One complete turn of this cycle generates two molecules of acetyl-CoA, one of which is reutilized in the the cycle and the other is removed for cell material biosynthesis. (v) The dicarboxylate-hydroxybutyrate cycle was named after its intermediates: succinate (a kind of dicarboxylate) and hydroxybutyrate. This cycle has been found only in Ignicoccus hospitals, a strictly anaerobic hyperthermophilic archaea. Recent genome study suggests that this cycle may exist in Desulfurococcales (to which Ignicoccus belongs) and Thermoproteales (a taxon close to the origin of archaea). The first half of the cycle, from acetyl-CoA to succinate-CoA, corresponds to the reductive citric acid cycle and the latter half of the cycle, from succinate-CoA to two molecules of acetyl-CoA, corresponds to the hydroxypropionate-hydroxybutyrate cycle.

Modules complete in this genome
Phosphate acetyltransferase-acetate kinase pathway, acetyl-CoA => acetate (M00579)
